L-fucose degradation in Paenibacillus amylolyticus

Class: Carbohydrate degradation. Proteins placed by automatic annotation (unreviewed entries).

Sub-pathway: L-lactaldehyde and glycerone phosphate from L-fucose
Step 1 of 3: L-fucose isomerase (EC 5.3.1.25). Genes: fucI (EC604_23540, A0A5M9WYS7)
  L-fucose = L-fuculose [RHEA:17233]
